Organism: Sphingomonas ginsenosidimutans. Proteins placed by automatic annotation (unreviewed entries).

Sub-pathway: IMP from 5-formamido-1-(5-phospho-D-ribosyl)imidazole-4-carboxamide
Step 1 of 1: IMP cyclohydrolase (EC 3.5.4.10); phosphoribosylaminoimidazolecarboxamide formyltransferase (EC 2.1.2.3). Genes: purH (COA17_09715, A0A2A4HYS5)
  IMP + H2O = 5-formamido-1-(5-phospho-D-ribosyl)imidazole-4-carboxamide [RHEA:18445]
  (6R)-10-formyltetrahydrofolate + 5-amino-1-(5-phospho-beta-D-ribosyl)imidazole-4-carboxamide = 5-formamido-1-(5-phospho-D-ribosyl)imidazole-4-carboxamide + (6S)-5,6,7,8-tetrahydrofolate [RHEA:22192]

Sub-pathway: N(1)-(5-phospho-D-ribosyl)glycinamide from 5-phospho-alpha-D-ribose 1-diphosphate
Step 1 of 2: amidophosphoribosyltransferase (EC 2.4.2.14). Genes: purF (COA17_12105, A0A2A4HYV7)
  5-phospho-beta-D-ribosylamine + L-glutamate + diphosphate = 5-phospho-alpha-D-ribose 1-diphosphate + L-glutamine + H2O [RHEA:14905]
Step 2 of 2: phosphoribosylamine--glycine ligase (EC 6.3.4.13). Genes: purD (COA17_02630, A0A2A4HZQ2)
  5-phospho-beta-D-ribosylamine + glycine + ATP = N(1)-(5-phospho-beta-D-ribosyl)glycinamide + ADP + phosphate + H(+) [RHEA:17453]

Sub-pathway: N(2)-formyl-N(1)-(5-phospho-D-ribosyl)glycinamide from N(1)-(5-phospho-D-ribosyl)glycinamide (10-formyl THF route)
Step 1 of 1: phosphoribosylglycinamide formyltransferase 1 (EC 2.1.2.2). Genes: purN (COA17_11630, A0A2A4HY14)
  N(1)-(5-phospho-beta-D-ribosyl)glycinamide + (6R)-10-formyltetrahydrofolate = N(2)-formyl-N(1)-(5-phospho-beta-D-ribosyl)glycinamide + (6S)-5,6,7,8-tetrahydrofolate + H(+) [RHEA:15053]

Sub-pathway: 5-amino-1-(5-phospho-D-ribosyl)imidazole from N(2)-formyl-N(1)-(5-phospho-D-ribosyl)glycinamide
Step 1 of 2: phosphoribosylformylglycinamidine synthase (EC 6.3.5.3). Genes: purS (COA17_16545, A0A2A4HVS6), purL (COA17_13050, A0A2A4HX66)
  N(2)-formyl-N(1)-(5-phospho-beta-D-ribosyl)glycinamide + L-glutamine + ATP + H2O = 2-formamido-N(1)-(5-O-phospho-beta-D-ribosyl)acetamidine + L-glutamate + ADP + phosphate + H(+) [RHEA:17129]
Step 1 of 2: phosphoribosylformylglycinamidine synthase (EC 6.3.5.3); glutaminase (EC 3.5.1.2). Genes: purQ (COA17_16550, A0A2A4HVS8)
  N(2)-formyl-N(1)-(5-phospho-beta-D-ribosyl)glycinamide + L-glutamine + ATP + H2O = 2-formamido-N(1)-(5-O-phospho-beta-D-ribosyl)acetamidine + L-glutamate + ADP + phosphate + H(+) [RHEA:17129]
  L-glutamine + H2O = L-glutamate + NH4(+) [RHEA:15889]
Step 2 of 2: phosphoribosylformylglycinamidine cyclo-ligase (EC 6.3.3.1). Genes: purM (COA17_11625, A0A2A4HW78)
  2-formamido-N(1)-(5-O-phospho-beta-D-ribosyl)acetamidine + ATP = 5-amino-1-(5-phospho-beta-D-ribosyl)imidazole + ADP + phosphate + H(+) [RHEA:23032]

Sub-pathway: 5-amino-1-(5-phospho-D-ribosyl)imidazole-4-carboxylate from 5-amino-1-(5-phospho-D-ribosyl)imidazole (N5-CAIR route)
Step 1 of 2: 5-(carboxyamino)imidazole ribonucleotide synthase (EC 6.3.4.18). Genes: purK (COA17_01260, A0A2A4I1G9)
  5-amino-1-(5-phospho-beta-D-ribosyl)imidazole + hydrogencarbonate + ATP = 5-carboxyamino-1-(5-phospho-D-ribosyl)imidazole + ADP + phosphate + 2 H(+) [RHEA:19317]
Step 2 of 2: 5-(carboxyamino)imidazole ribonucleotide mutase (EC 5.4.99.18). Genes: purE (COA17_01265, A0A2A4HZ23)
  5-carboxyamino-1-(5-phospho-D-ribosyl)imidazole + H(+) = 5-amino-1-(5-phospho-D-ribosyl)imidazole-4-carboxylate [RHEA:13193]

Sub-pathway: 5-amino-1-(5-phospho-D-ribosyl)imidazole-4-carboxamide from 5-amino-1-(5-phospho-D-ribosyl)imidazole-4-carboxylate
Step 1 of 2: phosphoribosylaminoimidazolesuccinocarboxamide synthase (EC 6.3.2.6). Genes: purC (COA17_16540, A0A2A4HTC8), purC (COA17_07675, A0A2A4HZC2)
  5-amino-1-(5-phospho-D-ribosyl)imidazole-4-carboxylate + L-aspartate + ATP = (2S)-2-[5-amino-1-(5-phospho-beta-D-ribosyl)imidazole-4-carboxamido]succinate + ADP + phosphate + 2 H(+) [RHEA:22628]
Step 2 of 2: adenylosuccinate lyase (EC 4.3.2.2). Genes: COA17_02245 (A0A2A4I2Z1)
  N(6)-(1,2-dicarboxyethyl)-AMP = fumarate + AMP [RHEA:16853]
  (2S)-2-[5-amino-1-(5-phospho-beta-D-ribosyl)imidazole-4-carboxamido]succinate = 5-amino-1-(5-phospho-beta-D-ribosyl)imidazole-4-carboxamide + fumarate [RHEA:23920]

Sub-pathway: formate from 10-formyl-5,6,7,8-tetrahydrofolate
Step 1 of 1: formyltetrahydrofolate deformylase (EC 3.5.1.10). Genes: purU (COA17_10805, A0A2A4HYX0)
  (6R)-10-formyltetrahydrofolate + H2O = (6S)-5,6,7,8-tetrahydrofolate + formate + H(+) [RHEA:19833]

Pathway: IMP biosynthesis via de novo pathway (purine metabolism) in Sphingomonas ginsenosidimutans.
